Protein homeostasis > proteolysis > serine-type peptidase activities > chloroplast Clp-type protease complex > adaptor component ClpS
Marchantia polymorpha, MapMan bin assignment (PLAZA 5.0)

Identifier: 19.4.2.9.6
Parent bin: Protein homeostasis > proteolysis > serine-type peptidase activities > chloroplast Clp-type protease complex

Genes assigned to this bin (1):
- Mapoly0068s0048
